MapMan bin: RNA biosynthesis > RNA polymerase II-dependent transcription > transcription co-activation > SAGA complex > SPT recruitment module > component SPT3/TAF13
Species: Hordeum vulgare
Database: MapMan bin assignment (PLAZA 5.0)
Identifier: 15.3.4.3.3.5
Parent bin: RNA biosynthesis > RNA polymerase II-dependent transcription > transcription co-activation > SAGA complex > SPT recruitment module

Genes assigned to this bin (1):
- Horvu_MOREX_1H01G157600
